LOC101502134 targets
Cicer arietinum, PlantRegMap

Product: GATA transcription factor 12-like
Method: promoter scan with the factor's binding motif, no further support

Genes with the motif in their promoter (193):
LOC101502131, LOC101499971, LOC101512993, LOC101503178, LOC101488667, LOC101502847, LOC105852279, LOC101503611, LOC105851701, LOC101511749, LOC101511225, LOC101508428, LOC101497780, LOC101488506, LOC101491406, LOC101499522, LOC101509043, LOC101504210, LOC101510538, LOC105852709, LOC101512634, TRNAK-UUU, LOC101495178, LOC101503017, LOC101503732,
LOC101503255, LOC101497724, LOC101503007, LOC101492234, LOC101501511, LOC101494257, LOC101512054, LOC101497405, LOC101490976, LOC101491188, LOC101512397, LOC101494686, LOC101502024, LOC101508014, LOC101495197, LOC101504525, LOC101510342, LOC101514208, LOC101497503, LOC101494343, LOC105852557, LOC101502107, LOC101513973, LOC101509560, atpI,
LOC101488353, LOC101499433, LOC101496493, LOC101510313, LOC101515717, LOC101490190, LOC101515207, LOC101513017, LOC101505413, LOC101501501, LOC101489659, LOC101499355, LOC101509671, LOC101492002, LOC101512683, LOC101496057, LOC101501185, TRNAW-CCA, LOC101510098, LOC105852470, LOC101514604, LOC101501055, LOC101515504, LOC101495661, LOC105853022,
LOC101489172, LOC101497568, LOC101505240, LOC101503286, LOC101513149, LOC101512199, LOC101507278, LOC101496073, LOC101501877, LOC101493452, LOC101499400, LOC105851771, LOC101490605, LOC101502544, LOC101499217, LOC101489695, LOC101514940, LOC105852333, LOC101507893, LOC101513849, LOC101506751, LOC101510481, LOC101492528, LOC101508635, LOC101499722,
LOC101499830, LOC101494096, LOC101510109, LOC101513627, LOC105851099, LOC101489958, LOC101513122, LOC101500294, LOC105852485, LOC101507474, LOC101509492, LOC101501575, LOC101496133, LOC101514827, LOC101506945, LOC105852200, LOC101488251, LOC101494948, LOC101513235, LOC101504951, LOC101508175, LOC101491269, LOC101496011, LOC101502504, LOC105851682,
LOC101512388, LOC105852482, LOC101489307, LOC101504164, LOC101493895, LOC105852294, LOC101505322, LOC101505031, LOC101495541, LOC101500116, LOC101497332, LOC101504505, LOC101500840, LOC105852420, LOC101490113, LOC101494794, LOC101498538, LOC101489042, LOC101511804, LOC101497221, CDPK2, LOC101514495, LOC101501667, LOC101512790, LOC105851806,
LOC101506151, LOC101511320, LOC101490101, LOC101490682, LOC101513963, LOC101510853, LOC101498650, LOC101500565, LOC101514018, TRNAA-UGC, LOC101500971, LOC101515362, LOC101498307, LOC101501453, LOC101508626, LOC101510256, LOC101509276, TRNAG-UCC, LOC105852974, LOC101500204, LOC101506142, LOC101506678, LOC101506530, LOC101508289, LOC101488328,
LOC101504690, LOC105851815, LOC101515238, LOC101512797, LOC101512452, LOC101513113, LOC101497053, LOC101509380, LOC101493791, LOC101507654, LOC101500870, LOC105852855, LOC101496780, LOC101512590, LOC101489361, LOC101503722, LOC101496842, LOC105851227
